Pinene, camphor and geraniol degradation - Enterobacter roggenkampii DSM 16690
KEGG pathway ern00907
Organism: Enterobacter roggenkampii DSM 16690 (Prokaryotes > Bacteria > Enterobacteria > Enterobacter)
Genes are placed on KEGG's reference pathway by orthology. The organism may not use every step.
Class: Metabolism > Metabolism of terpenoids and polyketides

[Reactions]
Geraniol => Geranial. Geraniol + NADP+ <=> Geranial + NADPH + H+ (R03581, EC 1.1.1.183). Catalysed by alcohol/geraniol dehydrogenase (NADP+): BFV67_19640.
7-Methyl-3-oxo-6-octenoyl-CoA => 5-Methylhex-4-enoyl-CoA. 7-Methyl-3-oxo-6-octenoyl-CoA + CoA <=> 5-Methylhex-4-enoyl-CoA + Acetyl-CoA (R08091, EC 2.3.1.16). Catalysed by acetyl-CoA acyltransferase: fadI (BFV67_15600), fadA (BFV67_21095).
(2E)-5-Methylhexa-2,4-dienoyl-CoA => 3-Hydroxy-5-methylhex-4-enoyl-CoA. (2E)-5-Methylhexa-2,4-dienoyl-CoA + H2O <=> 3-Hydroxy-5-methylhex-4-enoyl-CoA (R08093, EC 4.2.1.17). Catalysed by enoyl-CoA hydratase: BFV67_09850; 3-hydroxyacyl-CoA dehydrogenase / enoyl-CoA hydratase / 3-hydroxybutyryl-CoA epimerase: BFV67_15595; 3-hydroxyacyl-CoA dehydrogenase / enoyl-CoA hydratase / 3-hydroxybutyryl-CoA epimerase / enoyl-CoA isomerase: BFV67_21090.
3-Hydroxy-5-methylhex-4-enoyl-CoA => 5-Methyl-3-oxo-4-hexenoyl-CoA. 3-Hydroxy-5-methylhex-4-enoyl-CoA + NAD+ <=> 5-Methyl-3-oxo-4-hexenoyl-CoA + NADH + H+ (R08094, EC 1.1.1.35). Catalysed by 3-hydroxyacyl-CoA dehydrogenase / enoyl-CoA hydratase / 3-hydroxybutyryl-CoA epimerase: BFV67_15595; 3-hydroxyacyl-CoA dehydrogenase / enoyl-CoA hydratase / 3-hydroxybutyryl-CoA epimerase / enoyl-CoA isomerase: BFV67_21090.
5-Methyl-3-oxo-4-hexenoyl-CoA => 3-Methylcrotonyl-CoA. 5-Methyl-3-oxo-4-hexenoyl-CoA + CoA <=> 3-Methylcrotonyl-CoA + Acetyl-CoA (R08095, EC 2.3.1.16). Catalysed by acetyl-CoA acyltransferase: fadI, fadA.
cis-2-Methyl-5-isopropylhexa-2,5-dienoyl-CoA => 3-Hydroxy-2,6-dimethyl-5-methylene-heptanoyl-CoA. cis-2-Methyl-5-isopropylhexa-2,5-dienoyl-CoA + H2O <=> 3-Hydroxy-2,6-dimethyl-5-methylene-heptanoyl-CoA (R06411, EC 4.2.1.17). Catalysed by enoyl-CoA hydratase: BFV67_09850; 3-hydroxyacyl-CoA dehydrogenase / enoyl-CoA hydratase / 3-hydroxybutyryl-CoA epimerase: BFV67_15595; 3-hydroxyacyl-CoA dehydrogenase / enoyl-CoA hydratase / 3-hydroxybutyryl-CoA epimerase / enoyl-CoA isomerase: BFV67_21090.
trans-2-Methyl-5-isopropylhexa-2,5-dienoyl-CoA => 3-Hydroxy-2,6-dimethyl-5-methylene-heptanoyl-CoA. trans-2-Methyl-5-isopropylhexa-2,5-dienoyl-CoA + H2O <=> 3-Hydroxy-2,6-dimethyl-5-methylene-heptanoyl-CoA (R06412, EC 4.2.1.17). Catalysed by enoyl-CoA hydratase: BFV67_09850; 3-hydroxyacyl-CoA dehydrogenase / enoyl-CoA hydratase / 3-hydroxybutyryl-CoA epimerase: BFV67_15595; 3-hydroxyacyl-CoA dehydrogenase / enoyl-CoA hydratase / 3-hydroxybutyryl-CoA epimerase / enoyl-CoA isomerase: BFV67_21090.
Nerol => cis-Citral. Nerol + NADP+ <=> cis-Citral + NADPH + H+ (R08083, EC 1.1.1.183). Catalysed by alcohol/geraniol dehydrogenase (NADP+): BFV67_19640.
